# Snx8
Organism: Mus musculus (translated from human by orthology)
Identifier: A0A0G2JDT3

Regulation collected from pathway and interaction resources:
- Jak1 activates Snx8 [PhosphoSite, REACH, SIGNOR; PMID 29180417]
- Ar (Androgen receptor) regulates transcription of Snx8 [HTRIdb; PMID 20610535]
- Binding partners, no direction known: Abl1 [DOMINO, SPIKE; PMID 17474147]; Fyn [DOMINO, SPIKE; PMID 17474147]; Nck1 [DOMINO, SPIKE; PMID 17474147]; Pik3r1 [DOMINO, SPIKE; PMID 17474147]